Cell cycle organisation > mitosis and meiosis > meiotic recombination > meiotic double strand break initiation > meiotic topoisomerase-VI complex > accessory component MIDGET
Oryza sativa Kitaake, MapMan bin assignment (PLAZA 5.0)

Identifier: 13.3.5.2.1.3
Parent bin: Cell cycle organisation > mitosis and meiosis > meiotic recombination > meiotic double strand break initiation > meiotic topoisomerase-VI complex

Genes assigned to this bin (2):
- OsKitaake02g038300
- OsKitaake02g037600
